# DNA damage response > homologous recombination repair (HR) > Smc5-Smc6 complex > NSE1-NSE3-NSE4 subcomplex > ubiquitin ligase component NSE1

Organism: Salvia bowleyana
Source: MapMan bin assignment (PLAZA 5.0)

Genes assigned to this bin (1):
- SalBow2G1218

Identifier: 14.3.6.2.2
Parent bin: DNA damage response > homologous recombination repair (HR) > Smc5-Smc6 complex > NSE1-NSE3-NSE4 subcomplex
